L-methionine biosynthesis via de novo pathway in Corynebacterium anserum

Class: Amino-acid biosynthesis. Proteins placed by automatic annotation (unreviewed entries).

Sub-pathway: L-homoserine from L-aspartate
Step 1 of 3: aspartate kinase (EC 2.7.2.4). Genes: GP473_08775 (A0A7G7YQG0)
  L-aspartate + ATP = 4-phospho-L-aspartate + ADP [RHEA:23776]
Step 2 of 3: aspartate-semialdehyde dehydrogenase (EC 1.2.1.11). Genes: asd (GP473_08770, A0A7G7YQF9)
  L-aspartate 4-semialdehyde + phosphate + NADP(+) = 4-phospho-L-aspartate + NADPH + H(+) [RHEA:24284]
Step 3 of 3: homoserine dehydrogenase (EC 1.1.1.3). Genes: GP473_06095 (A0A7G7YP70)
  L-homoserine + NAD(+) = L-aspartate 4-semialdehyde + NADH + H(+) [RHEA:15757]
  L-homoserine + NADP(+) = L-aspartate 4-semialdehyde + NADPH + H(+) [RHEA:15761]

Sub-pathway: L-methionine from L-homocysteine (MetH route)
Step 1 of 1: methionine synthase (EC 2.1.1.13). Genes: metH (GP473_04320, A0A7G7YNC6)
  (6S)-5-methyl-5,6,7,8-tetrahydrofolate + L-homocysteine = (6S)-5,6,7,8-tetrahydrofolate + L-methionine [RHEA:11172]

Sub-pathway: O-acetyl-L-homoserine from L-homoserine
Step 1 of 1: homoserine O-acetyltransferase (EC 2.3.1.31). Genes: metXA (GP473_07455, A0A7G7YPU4)
  L-homoserine + acetyl-CoA = O-acetyl-L-homoserine + CoA [RHEA:13701]

Not placed at a step:
Other members. Genes: metE (GP473_01150, A0A7G7YLX0)
